Nucleotide excision repair - Mesoplasma syrphidae
KEGG pathway msyr03420
Organism: Mesoplasma syrphidae (Prokaryotes > Bacteria > Mycoplasmatota > Mesoplasma)
Projected from a reference pathway through KEGG orthologs, so not all of it need apply to this organism.
Only part of this genome's gene assignments is listed here.
Class: Genetic Information Processing > Replication and repair

Genes
ligA (CXP39_03375): NAD-dependent DNA ligase LigA [K01972; EC 6.5.1.2]
CXP39_00935: DNA polymerase I [K02335; EC 2.7.7.7]
CXP39_03405: AAA family ATPase [K03657; EC 5.6.2.4]
CXP39_02715: excinuclease ABC subunit C [K03703]
